One subsystem of EMBL GEMs Streptomyces venezuelae ATCC 15439, a genome-scale metabolic model of Streptomyces venezuelae ATCC 15439: 3 reactions and 3 genes.
The model file names no subsystems; reactions are grouped by the subsystem or pathway that their identifiers have in BiGG, VMH, KEGG or MetaCyc, so a group may be only a fragment of its pathway.

1. HPA permease
   H+ [periplasm] + 3 Hydroxyphenylacetic acid [periplasm] -> H+ [cytosol] + 3 Hydroxyphenylacetic acid [cytosol]
   Genes: WP_055645941.1

2. HPA monooxygenase, EC 1.14.14.9
   H+ + NADH + O2 + 3 Hydroxyphenylacetic acid -> H2O + NAD+ + 3-4-Dihydroxyphenylacetate  (cytosol)

3. Phenylacetic acid transport via outer membrane porin
   Phenylacetic acid [extracellular space] <-> Phenylacetic acid [periplasm]
   Genes: WP_055643290.1 or WP_055644601.1

Genes: WP_055645941.1, WP_055643290.1, WP_055644601.1

Subsystem: Aromatic Acid Breakdown